UDP-alpha-D-xylose biosynthesis in Upupa epops

Class: Nucleotide-sugar biosynthesis. Proteins placed by automatic annotation (unreviewed entries).

Sub-pathway: UDP-alpha-D-xylose from UDP-alpha-D-glucuronate
Step 1 of 1: UDP-glucuronate decarboxylase (EC 4.1.1.35). Genes: Uxs1 (UPUEPO_R14313, A0A7K6AFW4)
  UDP-alpha-D-glucuronate + H(+) = UDP-alpha-D-xylose + CO2 [RHEA:23916]
